Organism: Aeropyrum camini SY1 = JCM 12091. Proteins placed by automatic annotation (unreviewed entries).

Sub-pathway: FMN from riboflavin (CTP route)
Step 1 of 1: CTP-dependent riboflavin kinase (EC 2.7.1.161). Genes: ribK (ACAM_1322, U3TEC3)
  riboflavin + CTP = CDP + FMN + H(+) [RHEA:25021]

Pathway: FMN biosynthesis (cofactor biosynthesis) in Aeropyrum camini SY1 = JCM 12091.
